C4 photosynthetic carbon assimilation cycle, NADP-ME type

Organism: Zea mays CML322
Source: MaizeGDB_E2P2_CML322 E2P2 pathway table (computationally predicted pathway/genome database)
The source copy stores no step order; order and directions below are inferred from shared metabolites.

Identifier: PWY-241
Synonyms: PCA cycle; C4 photosynthesis
Pathway class: Photosynthesis
Expected taxonomic range: Embryophyta
Evidence in the reference record: computational

Summary (from the reference record of this pathway):
RUBISCO (ribulose bisphosphate carboxylase/oxygenase) has both carboxylase (photosynthetic CO2 fixation) and oxygenase (photorespiration) activity. The carboxylase activity requires high CO2/O2 ratio to fix CO2, whereas the oxygenase activity acts at a decreased CO2/O2 ratio. At the time of RUBISCO's first evolution, atmospheric CO2 concentration was very high and favored carboxylase activity. However, later in evolution, atmospheric O2 began to rise and RUBISCO oxygenase activity increased while carboxylase activity decreased. At current CO2 levels, photorespiration can reduce photosynthesis by more than 40%. C4 plants have evolved to response to lowered CO2 level. The C4 photosynthetic carbon assimilation cycle transports CO2 from mesophyll cells to bundle sheath cells via C4 acids and generates a much higher concentration of CO2 in the bundle sheath cells. The result is a suppression of photorespiration and the maximization of photosynthesis. There are three variations of the C4 photosynthetic carbon assimilation cycle. Here the presented one is the so-called NADP-ME (NADP-malic enzyme) variant, found in major C4 crops such as maize, sorghum, and sugar cane.

Steps:
1. pyruvate + phosphate + ATP <=> H+ + phosphoenolpyruvate + AMP + diphosphate (EC 2.7.9.1; PYRUVATEORTHOPHOSPHATE-DIKINASE-RXN)
   enzyme: pyruvate, phosphate dikinase, encoded by Zm00025ab298920, Zm00025ab298930, Zm00025ab363120
   follows step 4
2. phosphoenolpyruvate + hydrogen carbonate => phosphate + oxaloacetate (EC 4.1.1.31; PEPCARBOX-RXN)
   enzyme: phosphoenolpyruvate carboxylase, encoded by Zm00025ab047700, Zm00025ab113570, Zm00025ab129980, Zm00025ab212470, Zm00025ab239260, Zm00025ab248070, Zm00025ab321040, Zm00025ab384480, Zm00025ab398330, Zm00025ab445880
3. H+ + NADPH + oxaloacetate <=> (S)-malate + NADP+ (EC 1.1.1.82; MALATE-DEHYDROGENASE-NADP+-RXN)
   enzyme: malate dehydrogenase (NADP(+)), encoded by Zm00025ab040320
4. (S)-malate + NADP+ => pyruvate + CO2 + NADPH (EC 1.1.1.40; MALIC-NADP-RXN)
   enzyme: malate dehydrogenase (oxaloacetate-decarboxylating) (NADP(+)), encoded by Zm00025ab011270, Zm00025ab040320, Zm00025ab061140, Zm00025ab124600, Zm00025ab160310, Zm00025ab294530, Zm00025ab296890, Zm00025ab296900, Zm00025ab363410, Zm00025ab385010
5. hydrogen carbonate + H+ <=> CO2 + H2O (EC 4.2.1.1; RXN0-5224)
   enzyme: carbonic anhydrase, encoded by Zm00025ab039290, Zm00025ab039300, Zm00025ab085900, Zm00025ab095770, Zm00025ab103490, Zm00025ab104240, Zm00025ab164580, Zm00025ab164600, Zm00025ab182790, Zm00025ab204640, Zm00025ab327460, Zm00025ab403320

Genes (35): Zm00025ab298920, Zm00025ab298930, Zm00025ab363120, Zm00025ab047700, Zm00025ab113570, Zm00025ab129980, Zm00025ab212470, Zm00025ab239260, Zm00025ab248070, Zm00025ab321040, Zm00025ab384480, Zm00025ab398330, Zm00025ab445880, Zm00025ab040320, Zm00025ab011270, Zm00025ab061140, Zm00025ab124600, Zm00025ab160310, Zm00025ab294530, Zm00025ab296890, Zm00025ab296900, Zm00025ab363410, Zm00025ab385010, Zm00025ab039290, Zm00025ab039300, Zm00025ab085900, Zm00025ab095770, Zm00025ab103490, Zm00025ab104240, Zm00025ab164580, Zm00025ab164600, Zm00025ab182790, Zm00025ab204640, Zm00025ab327460, Zm00025ab403320
